Protein homeostasis > protein quality control > Hsp60 chaperone system > chaperone (Hsp60)
Lupinus albus, MapMan bin assignment (PLAZA 5.0)

Identifier: 19.1.7.1
Parent bin: Protein homeostasis > protein quality control > Hsp60 chaperone system

Genes assigned to this bin (12):
- Lalb_Chr01g0004471
- Lalb_Chr01g0016031
- Lalb_Chr03g0036801
- Lalb_Chr04g0263211
- Lalb_Chr06g0169791
- Lalb_Chr16g0385191
- Lalb_Chr17g0341631
- Lalb_Chr19g0128631
- Lalb_Chr19g0137081
- Lalb_Chr20g0108871
- Lalb_Chr21g0312691
- Lalb_Chr25g0285341
